Pathway: Amino sugar and nucleotide sugar metabolism - Parasphingorhabdus halotolerans
KEGG pathway phao00520
Organism: Parasphingorhabdus halotolerans (Prokaryotes > Bacteria > Alphaproteobacteria > Parasphingorhabdus)
Derived from the reference map by orthology, which does not show that the pathway is active here.
Class: Metabolism > Glycan biosynthesis and metabolism

UDP-MurNAc biosynthesis, Fru-6P => UDP-MurNAc (module M00995, complete in this genome)
Step 1: D-Fructose 6-phosphate => D-Glucosamine 6-phosphate. L-Glutamine + D-Fructose 6-phosphate <=> L-Glutamate + D-Glucosamine 6-phosphate (R00768, EC 2.6.1.16). Catalysed by glutamine---fructose-6-phosphate transaminase (isomerizing): glmS (HF685_03500).
Step 2: D-Glucosamine 6-phosphate <=> alpha-D-Glucosamine 1-phosphate. alpha-D-Glucosamine 1-phosphate <=> D-Glucosamine 6-phosphate (R02060, EC 5.4.2.10). Catalysed by phosphoglucosamine mutase: HF685_04135.
Step 3: alpha-D-Glucosamine 1-phosphate => N-Acetyl-alpha-D-glucosamine 1-phosphate. Acetyl-CoA + alpha-D-Glucosamine 1-phosphate <=> CoA + N-Acetyl-alpha-D-glucosamine 1-phosphate (R05332, EC 2.3.1.157). Catalysed by bifunctional UDP-N-acetylglucosamine pyrophosphorylase / glucosamine-1-phosphate N-acetyltransferase: glmU (HF685_03520).
Step 4: N-Acetyl-alpha-D-glucosamine 1-phosphate => UDP-N-acetyl-alpha-D-glucosamine. UTP + N-Acetyl-alpha-D-glucosamine 1-phosphate <=> Diphosphate + UDP-N-acetyl-alpha-D-glucosamine (R00416, EC 2.7.7.23). Catalysed by bifunctional UDP-N-acetylglucosamine pyrophosphorylase / glucosamine-1-phosphate N-acetyltransferase: glmU.
Step 5: UDP-N-acetyl-alpha-D-glucosamine => UDP-N-acetyl-3-(1-carboxyvinyl)-D-glucosamine. Phosphoenolpyruvate + UDP-N-acetyl-alpha-D-glucosamine <=> UDP-N-acetyl-3-(1-carboxyvinyl)-D-glucosamine + Orthophosphate (R00660, EC 2.5.1.7). Catalysed by UDP-N-acetylglucosamine 1-carboxyvinyltransferase: murA (HF685_11390).
Step 6: UDP-N-acetyl-3-(1-carboxyvinyl)-D-glucosamine => UDP-N-acetylmuramate. UDP-N-acetylmuramate + NAD+ <=> UDP-N-acetyl-3-(1-carboxyvinyl)-D-glucosamine + NADH + H+ (R03191, EC 1.3.1.98). Catalysed by UDP-N-acetylmuramate dehydrogenase: murB (HF685_06770). Alternatively: UDP-N-acetylmuramate + NADP+ <=> UDP-N-acetyl-3-(1-carboxyvinyl)-D-glucosamine + NADPH + H+ (R03192, EC 1.3.1.98). Catalysed by UDP-N-acetylmuramate dehydrogenase: murB.

GDP-Man biosynthesis, Fru-6P => GDP-Man (module M01000, complete in this genome)
Step 1: D-Fructose 6-phosphate <=> D-Mannose 6-phosphate. D-Mannose 6-phosphate <=> D-Fructose 6-phosphate (R00772, EC 5.3.1.8). Catalysed by mannose-6-phosphate isomerase: HF685_05010.
Step 2: D-Mannose 6-phosphate <=> D-Mannose 1-phosphate (R01818, EC 5.4.2.8). Catalysed by phosphomannomutase: HF685_10355.
Step 3: D-Mannose 1-phosphate <=> GDP-mannose. GTP + D-Mannose 1-phosphate <=> Diphosphate + GDP-mannose (R00885, EC 2.7.7.13). Catalysed by mannose-1-phosphate guanylyltransferase: HF685_05015.

UDP-GlcA/GalA biosynthesis, UDP-Glc => UDP-GlcA => UDP-GalA (module M00999, complete in this genome)
Step 1: UDP-glucose => UDP-glucuronate. UDP-glucose + H2O + 2 NAD+ <=> UDP-glucuronate + 2 NADH + 2 H+ (R00286, EC 1.1.1.22). Catalysed by UDPglucose 6-dehydrogenase: HF685_05005.
Step 2: UDP-glucuronate <=> UDP-D-galacturonate (R01385, EC 5.1.3.6). Catalysed by UDP-glucuronate 4-epimerase: HF685_10705.

UDP-Glc biosynthesis, Glc => UDP-Glc (module M00549, partly present)
Step 1: alpha-D-Glucose => alpha-D-Glucose 6-phosphate. ATP + alpha-D-Glucose <=> ADP + alpha-D-Glucose 6-phosphate (R01786, EC 2.7.1.2). Catalysed by glucokinase: glk (HF685_15390).
Step 2: alpha-D-Glucose 6-phosphate <=> D-Glucose 1-phosphate. Reaction R00959. No gene is listed for this step.
Step 3: D-Glucose 1-phosphate <=> UDP-glucose. UTP + D-Glucose 1-phosphate <=> Diphosphate + UDP-glucose (R00289, EC 2.7.7.9). Catalysed by UTP--glucose-1-phosphate uridylyltransferase: HF685_12925.

UDP-MurNAc biosynthesis, anhMurNAc => UDP-MurNAc (module M00996, partly present)
Step 1: 1,6-Anhydro-N-acetyl-beta-muramate => N-Acetylmuramic acid 6-phosphate. Reaction R12755. No gene is listed for this step.
Step 2: N-Acetylmuramic acid 6-phosphate => N-Acetylmuramate. Reaction R11785. No gene is listed for this step.
Step 3: N-Acetylmuramate => N-Acetylmuramic acid alpha-1-phosphate. N-Acetylmuramate + ATP <=> N-Acetylmuramic acid alpha-1-phosphate + ADP (R11024, EC 2.7.1.221). Catalysed by N-acetylmuramate 1-kinase: HF685_01375.
Step 4: N-Acetylmuramic acid alpha-1-phosphate => UDP-N-acetylmuramate. N-Acetylmuramic acid alpha-1-phosphate + UTP <=> UDP-N-acetylmuramate + Diphosphate (R11025, EC 2.7.7.99). Catalysed by N-acetyl-alpha-D-muramate 1-phosphate uridylyltransferase: HF685_01380.

Further reactions
  alpha-D-Galactose => alpha-D-Galactose 1-phosphate. ATP + alpha-D-Galactose <=> ADP + alpha-D-Galactose 1-phosphate (R01092, EC 2.7.1.6). Catalysed by galactokinase: galK (HF685_05085).
  UDP-glucose <=> UDP-alpha-D-galactose (R00291, EC 5.1.3.2). Catalysed by UDP-glucose 4-epimerase: galE (HF685_10185).
  UDP-N-acetyl-alpha-D-glucosamine <=> UDP-N-acetyl-D-mannosamine (R00420, EC 5.1.3.14). Catalysed by UDP-N-acetylglucosamine 2-epimerase (non-hydrolysing): wecB (HF685_11145).
  N-Acetyl-D-glucosamine => N-Acetyl-alpha-D-glucosamine 1-phosphate. N-Acetyl-D-glucosamine + ATP <=> N-Acetyl-alpha-D-glucosamine 1-phosphate + ADP (R08968, EC 2.7.1.162, 2.7.1.-). Catalysed by N-acetylmuramate 1-kinase: HF685_01375.
  Chitobiose => N-Acetyl-D-glucosamine. Chitobiose + H2O <=> 2 N-Acetyl-D-glucosamine (R00022, EC 3.2.1.52). Catalysed by beta-N-acetylhexosaminidase: nagZ (HF685_06930).
  alpha-D-Glucose 6-phosphate <=> beta-D-Fructose 6-phosphate (R02740, EC 5.3.1.9). Catalysed by glucose-6-phosphate isomerase: pgi (HF685_02370).
  alpha-D-Glucose 6-phosphate <=> D-Fructose 6-phosphate (R13199, EC 5.3.1.9). Catalysed by glucose-6-phosphate isomerase: pgi.
  D-Glucose 1-phosphate <=> CDP-glucose. CTP + D-Glucose 1-phosphate <=> Diphosphate + CDP-glucose (R00956, EC 2.7.7.33). Catalysed by glucose-1-phosphate cytidylyltransferase: rfbF (HF685_03875).
  D-Mannose => D-Mannose 6-phosphate. Protein N(pi)-phospho-L-histidine + D-Mannose <=> Protein histidine + D-Mannose 6-phosphate (R02630, EC 2.7.1.191). Catalysed by mannose PTS system EIIA component: HF685_03200.

Other genes on the map
  wecC (HF685_11150): UDP-N-acetyl-D-mannosamine dehydrogenase [K02472; EC 1.1.1.336]
  HF685_11020: nucleotide sugar dehydrogenase [K13015; EC 1.1.1.136]
  wecB (HF685_11090): UDP-N-acetylglucosamine 2-epimerase (non-hydrolyzing) [K13019; EC 5.1.3.23]
  HF685_11065: polysaccharide biosynthesis protein [K15894; EC 4.2.1.115]
  rfbG (HF685_03870): CDP-glucose 4,6-dehydratase [K01709; EC 4.2.1.45]

Modules complete in this genome
  UDP-GlcNAc biosynthesis, prokaryotes, Fru-6P => UDP-GlcNAc (M00909)
  UDP-MurNAc biosynthesis, Fru-6P => UDP-MurNAc (M00995)
  UDP-GlcA/GalA biosynthesis, UDP-Glc => UDP-GlcA => UDP-GalA (M00999)
  GDP-Man biosynthesis, Fru-6P => GDP-Man (M01000)
